LPS core biosynthesis in Syntrophotalea carbinolica DSM 2380

Class: Bacterial outer membrane biogenesis. Proteins placed by automatic annotation (unreviewed entries).

Member: lipid IVA 3-deoxy-D-manno-octulosonic acid transferase (EC 2.4.99.12). Genes: kdtA (Pcar_1260, Q3A548)
  lipid IVA (E. coli) + CMP-3-deoxy-beta-D-manno-octulosonate = alpha-Kdo-(2->6)-lipid IVA (E. coli) + CMP + H(+) [RHEA:28066]
Other members. Genes: Pcar_1275 (Q3A533)
